Valine, leucine and isoleucine biosynthesis - Gloeobacter kilaueensis
KEGG pathway glj00290
Organism: Gloeobacter kilaueensis (Prokaryotes > Bacteria > Cyanobacteriota > Gloeobacter)
Derived from the reference map by orthology, which does not show that the pathway is active here.
Class: Metabolism > Amino acid metabolism

Valine/isoleucine biosynthesis, pyruvate => valine / 2-oxobutanoate => isoleucine (module M00019, complete in this genome):
1. Pyruvate => (S)-2-Acetolactate. (S)-2-Acetolactate + CO2 <=> 2 Pyruvate (R00226, EC 2.2.1.6). Catalysed by acetolactate synthase I/II/III large subunit: ilvB (GKIL_3090), ilvB (GKIL_3119); acetolactate synthase I/III small subunit: ilvH (GKIL_3739).
2. (S)-2-Acetolactate <=> 3-Hydroxy-3-methyl-2-oxobutanoic acid (R05071, EC 1.1.1.86). Catalysed by ketol-acid reductoisomerase: ilvC (GKIL_0139).
3. 3-Hydroxy-3-methyl-2-oxobutanoic acid <=> (R)-2,3-Dihydroxy-3-methylbutanoate. (R)-2,3-Dihydroxy-3-methylbutanoate + NADP+ <=> 3-Hydroxy-3-methyl-2-oxobutanoic acid + NADPH + H+ (R04440, EC 1.1.1.86). Catalysed by ketol-acid reductoisomerase: ilvC.
* Alternative to steps 2-3: (S)-2-Acetolactate => (R)-2,3-Dihydroxy-3-methylbutanoate. (R)-2,3-Dihydroxy-3-methylbutanoate + NADP+ <=> (S)-2-Acetolactate + NADPH + H+ (R04439, EC 1.1.1.86). Catalysed by ketol-acid reductoisomerase: ilvC.
4. (R)-2,3-Dihydroxy-3-methylbutanoate => 3-Methyl-2-oxobutanoic acid. (R)-2,3-Dihydroxy-3-methylbutanoate <=> 3-Methyl-2-oxobutanoic acid + H2O (R04441, EC 4.2.1.9). Catalysed by dihydroxy-acid dehydratase: ilvD (GKIL_3552).
5. 3-Methyl-2-oxobutanoic acid => L-Valine. L-Valine + 2-Oxoglutarate <=> 3-Methyl-2-oxobutanoic acid + L-Glutamate (R01214, EC 2.6.1.42). Catalysed by branched-chain amino acid aminotransferase: dat (GKIL_0490), ilvE (GKIL_3533).
6. New starting compound: 2-Oxobutanoate => (S)-2-Aceto-2-hydroxybutanoate. Pyruvate + 2-Oxobutanoate <=> (S)-2-Aceto-2-hydroxybutanoate + CO2 (R08648, EC 2.2.1.6). Catalysed by acetolactate synthase I/II/III large subunit: ilvB; acetolactate synthase I/III small subunit: ilvH.
7. (S)-2-Aceto-2-hydroxybutanoate <=> (R)-3-Hydroxy-3-methyl-2-oxopentanoate (R05069, EC 1.1.1.86). Catalysed by ketol-acid reductoisomerase: ilvC.
8. (R)-3-Hydroxy-3-methyl-2-oxopentanoate <=> (R)-2,3-Dihydroxy-3-methylpentanoate. (R)-2,3-Dihydroxy-3-methylpentanoate + NADP+ <=> (R)-3-Hydroxy-3-methyl-2-oxopentanoate + NADPH + H+ (R05068, EC 1.1.1.86). Catalysed by ketol-acid reductoisomerase: ilvC.
9. (R)-2,3-Dihydroxy-3-methylpentanoate => (S)-3-Methyl-2-oxopentanoic acid. (R)-2,3-Dihydroxy-3-methylpentanoate <=> (S)-3-Methyl-2-oxopentanoic acid + H2O (R05070, EC 4.2.1.9). Catalysed by dihydroxy-acid dehydratase: ilvD.
10. (S)-3-Methyl-2-oxopentanoic acid => L-Isoleucine. L-Isoleucine + 2-Oxoglutarate <=> (S)-3-Methyl-2-oxopentanoic acid + L-Glutamate (R02199, EC 2.6.1.42). Catalysed by branched-chain amino acid aminotransferase: dat, ilvE.

Leucine biosynthesis, 2-oxoisovalerate => 2-oxoisocaproate (module M00432, complete in this genome):
1. 3-Methyl-2-oxobutanoic acid + Acetyl-CoA => alpha-Isopropylmalate. alpha-Isopropylmalate + CoA <=> Acetyl-CoA + 3-Methyl-2-oxobutanoic acid + H2O (R01213, EC 2.3.3.13). Catalysed by 2-isopropylmalate synthase: leuA (GKIL_1549), leuA (GKIL_3386).
2. alpha-Isopropylmalate <=> (2R,3S)-3-Isopropylmalate. alpha-Isopropylmalate <=> 2-Isopropylmaleate + H2O (R03968, EC 4.2.1.33). Catalysed by 3-isopropylmalate/(R)-2-methylmalate dehydratase large subunit: leuC (GKIL_0673); 3-isopropylmalate/(R)-2-methylmalate dehydratase small subunit: leuD (GKIL_0672). Then: (2R,3S)-3-Isopropylmalate <=> 2-Isopropylmaleate + H2O (R04001, EC 4.2.1.33). Catalysed by 3-isopropylmalate/(R)-2-methylmalate dehydratase large subunit: leuC; 3-isopropylmalate/(R)-2-methylmalate dehydratase small subunit: leuD.
3. (2R,3S)-3-Isopropylmalate => 4-Methyl-2-oxopentanoate. (2R,3S)-3-Isopropylmalate + NAD+ <=> (2S)-2-Isopropyl-3-oxosuccinate + NADH + H+ (R04426, EC 1.1.1.85). Catalysed by 3-isopropylmalate dehydrogenase: leuB (GKIL_1319). Then: 4-Methyl-2-oxopentanoate + CO2 <=> (2S)-2-Isopropyl-3-oxosuccinate (R01652). Non-enzymatic.

Isoleucine biosynthesis, pyruvate => 2-oxobutanoate (module M00535, partly present):
1. Pyruvate => (R)-2-Methylmalate. Reaction R07399. No gene is listed for this step.
2. (R)-2-Methylmalate => 2-Methylmaleate. (R)-2-Methylmalate <=> 2-Methylmaleate + H2O (R03896, EC 4.2.1.35). Catalysed by 3-isopropylmalate/(R)-2-methylmalate dehydratase large subunit: leuC; 3-isopropylmalate/(R)-2-methylmalate dehydratase small subunit: leuD.
3. 2-Methylmaleate => D-erythro-3-Methylmalate. 2-Methylmaleate + H2O <=> D-erythro-3-Methylmalate (R03898, EC 4.2.1.35). Catalysed by 3-isopropylmalate/(R)-2-methylmalate dehydratase large subunit: leuC; 3-isopropylmalate/(R)-2-methylmalate dehydratase small subunit: leuD.
4. D-erythro-3-Methylmalate => 2-Oxobutanoate. 2-Oxobutanoate + CO2 + NADH + H+ <=> D-erythro-3-Methylmalate + NAD+ (R00994, EC 1.1.1.85). Catalysed by 3-isopropylmalate dehydrogenase: leuB.

Further reactions:
* L-Leucine <=> 4-Methyl-2-oxopentanoate. L-Leucine + 2-Oxoglutarate <=> 4-Methyl-2-oxopentanoate + L-Glutamate (R01090, EC 2.6.1.42). Catalysed by branched-chain amino acid aminotransferase: dat, ilvE.

Compounds on the reference map, across all species:
Pyruvate; Acetyl-CoA; 2-Oxobutanoate; L-Leucine; 3-Methyl-2-oxobutanoic acid; L-Valine; L-Threonine; 4-Methyl-2-oxopentanoate; L-Isoleucine; (S)-3-Methyl-2-oxopentanoic acid; 2-Methylmaleate; alpha-Isopropylmalate; (R)-2-Methylmalate; 2-Isopropylmaleate; 3-Hydroxy-3-methyl-2-oxobutanoic acid; (2S)-2-Isopropyl-3-oxosuccinate; (R)-2,3-Dihydroxy-3-methylbutanoate; (2R,3S)-3-Isopropylmalate; (S)-2-Aceto-2-hydroxybutanoate; (R)-2,3-Dihydroxy-3-methylpentanoate; (S)-2-Acetolactate; D-erythro-3-Methylmalate; (R)-3-Hydroxy-3-methyl-2-oxopentanoate

Modules complete in this genome:
* Valine/isoleucine biosynthesis, pyruvate => valine / 2-oxobutanoate => isoleucine (M00019)
* Leucine biosynthesis, 2-oxoisovalerate => 2-oxoisocaproate (M00432)

Related pathways:
* Glycine, serine and threonine metabolism; Valine, leucine and isoleucine degradation; Pyruvate metabolism
